A KEGG organism pathway
Organism: Pseudomonas cannabina pv. alisalensis (Prokaryotes > Bacteria > other Gammaproteobacteria > Pseudomonas)
Genes are placed on KEGG's reference pathway by orthology. The organism may not use every step.

Reaction sequence 1
1) Oxaloacetate + Propanoyl-CoA <=> 2-Methylcitrate. 2-Methylcitrate + CoA <=> Propanoyl-CoA + Oxaloacetate + H2O (R00931, EC 2.3.3.5). Catalysed by 2-methylcitrate synthase: prpC (JGS08_16440).
2) 2-Methylcitrate => 2-Methyl-trans-aconitate. 2-Methylcitrate <=> 2-Methyl-trans-aconitate + H2O (R11263, EC 4.2.1.117). Catalysed by 2-methylcitrate dehydratase (2-methyl-trans-aconitate forming): acnD (JGS08_16435).
3) 2-Methyl-trans-aconitate <=> (Z)-But-2-ene-1,2,3-tricarboxylate (R11264, EC 5.3.3.-). Catalysed by 2-methylaconitate isomerase: prpF (JGS08_16430).
4) (Z)-But-2-ene-1,2,3-tricarboxylate <=> (2S,3R)-3-Hydroxybutane-1,2,3-tricarboxylate. (2S,3R)-3-Hydroxybutane-1,2,3-tricarboxylate <=> (Z)-But-2-ene-1,2,3-tricarboxylate + H2O (R04425, EC 4.2.1.99). Catalysed by aconitate hydratase 2 / 2-methylisocitrate dehydratase: acnB (JGS08_09365); aconitate hydratase A / 2-methylisocitrate dehydratase: acnA (JGS08_17710).
5) (2S,3R)-3-Hydroxybutane-1,2,3-tricarboxylate <=> Succinate. (2S,3R)-3-Hydroxybutane-1,2,3-tricarboxylate <=> Pyruvate + Succinate (R00409, EC 4.1.3.30). Catalysed by isocitrate/methylisocitrate lyase: aceA (JGS08_10915); methylisocitrate lyase: prpB (JGS08_16445).
6) Succinate => Fumarate. Quinone + Succinate <=> Hydroquinone + Fumarate (R02164, EC 1.3.5.1). Catalysed by succinate dehydrogenase flavoprotein subunit: JGS08_16840; succinate dehydrogenase iron-sulfur subunit: JGS08_16835; succinate dehydrogenase cytochrome b subunit: sdhC (JGS08_16850); succinate dehydrogenase membrane anchor subunit: sdhD (JGS08_16845).
7) Fumarate => (S)-Malate. (S)-Malate <=> Fumarate + H2O (R01082, EC 4.2.1.2). Catalysed by fumarate hydratase, class I: JGS08_21200; fumarate hydratase, class II: JGS08_06450.
8) (S)-Malate => Oxaloacetate. (S)-Malate + Quinone <=> Oxaloacetate + Hydroquinone (R00361, EC 1.1.5.4). Catalysed by malate dehydrogenase (quinone): mqo (JGS08_05275), mqo (JGS08_14295).

Further reactions
- Propenoyl-CoA <=> 3-Hydroxypropionyl-CoA. 3-Hydroxypropionyl-CoA <=> Propenoyl-CoA + H2O (R03045, EC 4.2.1.17). Catalysed by enoyl-CoA hydratase: JGS08_11875; 3-hydroxyacyl-CoA dehydrogenase / enoyl-CoA hydratase / 3-hydroxybutyryl-CoA epimerase / enoyl-CoA isomerase: fadB (JGS08_10450).
- 3-Oxopropanoate => Acetyl-CoA. 3-Oxopropanoate + CoA + NAD+ <=> Acetyl-CoA + CO2 + NADH + H+ (R00705, EC 1.2.1.18, 1.2.1.27). Catalysed by malonate-semialdehyde dehydrogenase (acetylating) / methylmalonate-semialdehyde dehydrogenase: JGS08_10545, JGS08_22465, JGS08_22535.
- 3-Oxopropanoate => Acetyl-CoA. 3-Oxopropanoate + CoA + NADP+ <=> Acetyl-CoA + CO2 + NADPH + H+ (R00706, EC 1.2.1.18). Catalysed by malonate-semialdehyde dehydrogenase (acetylating) / methylmalonate-semialdehyde dehydrogenase: JGS08_10545, JGS08_22465, JGS08_22535.
- Propanoyl-CoA => (S)-Methylmalonyl-CoA. ATP + Propanoyl-CoA + HCO3- <=> ADP + Orthophosphate + (S)-Methylmalonyl-CoA (R01859, EC 6.4.1.3). Catalysed by acetyl-CoA/propionyl-CoA/long-chain acyl-CoA carboxylase, biotin carboxylase, biotin carboxyl carrier protein: JGS08_23980.
- Propanoyl-CoA <=> Propionyladenylate. Propionyladenylate + CoA <=> AMP + Propanoyl-CoA (R00926, EC 6.2.1.1). Catalysed by acetyl-CoA synthetase: acs (JGS08_06945).
- Propionyladenylate <=> Propanoate. ATP + Propanoate <=> Diphosphate + Propionyladenylate (R01354, EC 6.2.1.1). Catalysed by acetyl-CoA synthetase: acs.
- Propanoyl phosphate <=> Propanoyl-CoA. Propanoyl-CoA + Orthophosphate <=> Propanoyl phosphate + CoA (R00921, EC 2.3.1.8). Catalysed by phosphate acetyltransferase: pta (JGS08_05450).
- Enzyme N6-(dihydrolipoyl)lysine => Enzyme N6-(lipoyl)lysine. Enzyme N6-(dihydrolipoyl)lysine + NAD+ <=> Enzyme N6-(lipoyl)lysine + NADH + H+ (R07618, EC 1.8.1.4). Catalysed by dihydrolipoyl dehydrogenase: lpdA (JGS08_16820).
- Propenoyl-CoA => Propanoyl-CoA. Propanoyl-CoA + NADP+ <=> Propenoyl-CoA + NADPH + H+ (R00919, EC 1.3.1.-). Catalysed by acrylyl-CoA reductase (NADPH): JGS08_12630.
- 3-Oxopropanoate <=> beta-Alanine. L-Alanine + 3-Oxopropanoate <=> Pyruvate + beta-Alanine (R00907, EC 2.6.1.18). Catalysed by beta-alanine--pyruvate transaminase: JGS08_22540.
- beta-Alanine <=> 3-Oxopropanoate. beta-Alanine + 2-Oxoglutarate <=> 3-Oxopropanoate + L-Glutamate (R00908, EC 2.6.1.19). Catalysed by 4-aminobutyrate aminotransferase / (S)-3-amino-2-methylpropionate transaminase / 5-aminovalerate transaminase: gabT (JGS08_00405).
- Acetyl-CoA => Malonyl-CoA. ATP + Acetyl-CoA + HCO3- <=> ADP + Orthophosphate + Malonyl-CoA (R00742, EC 6.4.1.2). Catalysed by acetyl-CoA carboxylase, biotin carboxylase subunit: accC (JGS08_23215); acetyl-CoA carboxylase carboxyl transferase subunit alpha: accA (JGS08_07705); acetyl-CoA carboxylase carboxyl transferase subunit beta: JGS08_09085; acetyl-CoA carboxylase biotin carboxyl carrier protein: JGS08_23210; acetyl-CoA/propionyl-CoA/long-chain acyl-CoA carboxylase, biotin carboxylase, biotin carboxyl carrier protein: JGS08_23980.
- (S)-Methylmalonate semialdehyde => Propanoyl-CoA. (S)-Methylmalonate semialdehyde + CoA + NAD+ <=> Propanoyl-CoA + CO2 + NADH + H+ (R00935, EC 1.2.1.27). Catalysed by malonate-semialdehyde dehydrogenase (acetylating) / methylmalonate-semialdehyde dehydrogenase: JGS08_10545, JGS08_22465, JGS08_22535.
- Succinate <=> Succinyl-CoA. ATP + Succinate + CoA <=> ADP + Orthophosphate + Succinyl-CoA (R00405, EC 6.2.1.5). Catalysed by succinyl-CoA synthetase alpha subunit: sucD (JGS08_16810); succinyl-CoA synthetase beta subunit: sucC (JGS08_16815).

Compounds on the reference map, across all species
Acetyl-CoA; Oxaloacetate; Succinate; Thiamin diphosphate; Malonyl-CoA; Succinyl-CoA; beta-Alanine; Propanoyl-CoA; 2-Oxobutanoate; Glycerone phosphate; Propanoate; (S)-Lactate; 3-Oxopropanoate; (S)-Lactaldehyde; Propanal; Acrylic acid; Methylglyoxal; Propane-1,2-diol; (S)-Methylmalonyl-CoA; Propynoate; Lactoyl-CoA; Propenoyl-CoA; 3-Hydroxypropanoate; (R)-Methylmalonyl-CoA; Methylmalonate; 2-Methylcitrate; beta-Alanyl-CoA; Propanoyl phosphate; (Z)-But-2-ene-1,2,3-tricarboxylate; (2S,3R)-3-Hydroxybutane-1,2,3-tricarboxylate; Hydroxyacetone; 3-Hydroxypropionyl-CoA; Propane-1-ol; Propionyladenylate; 2-Hydroxybutanoic acid; 3-Oxopropionyl-CoA; (S)-Methylmalonate semialdehyde; Enzyme N6-(lipoyl)lysine; Enzyme N6-(dihydrolipoyl)lysine; 2-(alpha-Hydroxypropyl)thiamine diphosphate; Enzyme N6-(S-propyldihydrolipoyl)lysine; 2-Methyl-trans-aconitate

Name of this pathway: Propanoate metabolism - Pseudomonas cannabina pv. alisalensis
KEGG pathway pcab00640
Class: Metabolism > Carbohydrate metabolism

Modules complete in this genome
- Methylcitrate cycle (M00982)

Related pathways
- Glycolysis / Gluconeogenesis; Citrate cycle (TCA cycle); Glycine, serine and threonine metabolism; Cysteine and methionine metabolism; Valine, leucine and isoleucine degradation; beta-Alanine metabolism; Pyruvate metabolism; C5-Branched dibasic acid metabolism; Pantothenate and CoA biosynthesis
